Organism: Nakaseomyces glabratus CBS 138. Proteins placed by automatic annotation (unreviewed entries).

Sub-pathway: dimethylallyl diphosphate from isopentenyl diphosphate
Step 1 of 1: isopentenyl-diphosphate Delta-isomerase (EC 5.3.3.2). Genes: CAGL0J06952g (Q6FP36)
  isopentenyl diphosphate = dimethylallyl diphosphate [RHEA:23284]

Pathway: dimethylallyl diphosphate biosynthesis (isoprenoid biosynthesis) in Nakaseomyces glabratus CBS 138.
